L-proline degradation into L-glutamate in Terriglobus albidus

Class: Amino-acid degradation. Proteins placed by automatic annotation (unreviewed entries).

Sub-pathway: L-glutamate from L-proline
Step 1 of 2: proline dehydrogenase (EC 1.5.5.2). Genes: FTW19_13130 (A0A5B9E9Q5)
  L-proline + a quinone = (S)-1-pyrroline-5-carboxylate + a quinol + H(+) [RHEA:23784]
